A KEGG organism pathway
Organism: Artibeus jamaicensis (Jamaican fruit-eating bat) (Eukaryotes > Animals > Mammals > Chiroptera)
Projected from a reference pathway through KEGG orthologs, so not all of it need apply to this organism.

Interactions and regulation (reference wiring, genes placed by orthology):
Calcium cation activates CASR.
CASR activates GNAI2/GNAI1/GNAI3 and GNAQ/GNA11.
GNAI2/GNAI1/GNAI3 inhibits ADCY1 group (ADCY1, ADCY2, ADCY3, ADCY4, ADCY5, ADCY6, ADCY7, ADCY8, ADCY9).
ADCY1 group activates 3',5'-Cyclic AMP.
GNAQ/GNA11 activates PLCB3 group (PLCB3, PLCB4, PLCB1, PLCB2).
PLCB3 group activates D-myo-Inositol 1,4,5-trisphosphate.
D-myo-Inositol 1,4,5-trisphosphate activates ITPR1/ITPR2/ITPR3.
GCM2/GCM1 induces expression of PTH.
MAFB induces expression of PTH.
GATA3 induces expression of PTH.
SP1 induces expression of PTH.
FGF23 activates FGFR1.
FGFR1 binds KL.
Calcitriol activates VDR.
VDR represses expression of PTH.
MAPK3/MAPK1 activates EGR1.
EGR1 represses expression of PTH.
The complex of FGFR1 + KL indirectly activates MAPK3/MAPK1.
MAPK3/MAPK1 activates SGK1 by phosphorylation.
MAPK3/MAPK1 indirectly inhibits 119065237 [CYP27B1].
MAPK3/MAPK1 indirectly activates 119040651 [CYP24A1].
SGK1 activates WNK2 group (WNK2, WNK1, WNK4, WNK3, 119036394 [WNK]) and NHERF1 by phosphorylation.
WNK2 group activates 119052947 [TRPV5] and STK39/OXSR1 by phosphorylation.
STK39/OXSR1 activates SLC12A3 by phosphorylation.
Calcium cation activates PRKCA/PRKCB/PRKCG.
PRKCA/PRKCB/PRKCG activates 119052947 [TRPV5] and NHERF1 by phosphorylation.
SLC34A1/SLC34A3/SLC34A2 binds NHERF1.
PTH activates PTH1R.
PTH1R activates ARRB1/ARRB2, GNAQ/GNA11, GNAS/119055349 [GNAS], GNA12/GNA13/119037188 [GNA12] and GNAI2/GNAI1/GNAI3.
PLCB3 group activates Diacylglycerol.
Diacylglycerol activates PRKCA/PRKCB/PRKCG.
GNA12/GNA13/119037188 [GNA12] activates ARHGEF1/ARHGEF11/AKAP13.
ARHGEF1/ARHGEF11/AKAP13 activates RHOA/119047326 [RHOA]/119059816 [RHOA].
RHOA/119047326 [RHOA]/119059816 [RHOA] activates PLD2/PLD1/119039312 [PLD1_2].
GNAS/119055349 [GNAS] activates ADCY1 group.
3',5'-Cyclic AMP activates PRKACA/PRKACB.
PRKACA/PRKACB indirectly activates 119065237 [CYP27B1].
PRKACA/PRKACB indirectly inhibits 119040651 [CYP24A1] and MEF2A/MEF2C/MEF2D.
PRKACA/PRKACB activates 119052947 [TRPV5], NHERF1, NACA, CREB1 group (CREB1, ATF2, CREB3, CREB3L4, CREB3L3, CREB3L1, CREB3L2, ATF4, CREB5, ATF6B, 119045974 [ATF4]) and RUNX2 by phosphorylation.
PRKACA/PRKACB indirectly induces expression of NR4A2.
NR4A2 induces expression of FGF23.
MEF2A/MEF2C/MEF2D induces expression of SOST.
RUNX2 induces expression of MMP13.
CREB1 group induces expression of TNFSF11, BCL2, CDKN1A and FOS.
ARRB1/ARRB2 activates ARAF/BRAF/RAF1.
ARAF/BRAF/RAF1 activates MAP2K1 by phosphorylation.
MAP2K1 activates MAPK3/MAPK1 by phosphorylation.
GNAI2/GNAI1/GNAI3 activates MMP14 group (MMP14, MMP15, MMP16, MMP17, MMP24, MMP25).
MMP14 group activates HBEGF.
HBEGF activates EGFR.
EGFR indirectly activates MAPK3/MAPK1.
PTHLH activates PTH1R.
The complex of NACA + JUND induces expression of BGLAP and LRP5/LRP6.
FOS binds RUNX2.

Genes:
119039312: phospholipase D alpha 1 [K01115; EC 3.1.4.4]
PLD2 (119043204): phospholipase D2 [K01115; EC 3.1.4.4]
PLD1 (119043442): phospholipase D1 isoform X1 [K01115; EC 3.1.4.4]
BCL2 (119057575): apoptosis regulator Bcl-2 isoform X1 [K02161]
PRKCA (119036326): protein kinase C alpha type [K02677; EC 2.7.11.13]
LRP5 (119041808): low-density lipoprotein receptor-related protein 5 [K03068]
LRP6 (119063469): low-density lipoprotein receptor-related protein 6 [K03068]
NACA (119062539): nascent polypeptide-associated complex subunit alpha [K03626]
PRKACA (119049690): cAMP-dependent protein kinase catalytic subunit alpha [K04345; EC 2.7.11.11]
PRKACB (119062886): cAMP-dependent protein kinase catalytic subunit beta isoform X1 [K04345; EC 2.7.11.11]
119037188: guanine nucleotide-binding protein subunit alpha-12-like [K04346]
GNA12 (119043796): guanine nucleotide-binding protein subunit alpha-12 isoform X1 [K04346]
EGFR (119057339): epidermal growth factor receptor isoform X1 [K04361; EC 2.7.10.1]
FGFR1 (119065040): fibroblast growth factor receptor 1 isoform X1 [K04362; EC 2.7.10.1]
BRAF (119044502): serine/threonine-protein kinase B-raf isoform X1 [K04365; EC 2.7.11.1]
RAF1 (119044815): RAF proto-oncogene serine/threonine-protein kinase [K04366; EC 2.7.11.1]
MAP2K1 (119057101): dual specificity mitogen-activated protein kinase kinase 1 [K04368; EC 2.7.12.2]
MAPK3 (119040930): mitogen-activated protein kinase 3 [K04371; EC 2.7.11.24]
MAPK1 (119059157): mitogen-activated protein kinase 1 [K04371; EC 2.7.11.24]
119045974: activating transcription factor of chaperone-like [K04374]
ATF4 (119060217): cyclic AMP-dependent transcription factor ATF-4 [K04374]
FOS (119049259): protein c-Fos [K04379]
ARRB1 (119038948): beta-arrestin-1 isoform X1 [K04439]
ARRB2 (119043197): beta-arrestin-2 isoform X1 [K04439]
JUND (119046836): transcription factor jun-D [K04449]
ATF2 (119057201): cyclic AMP-dependent transcription factor ATF-2 isoform X1 [K04450]
MEF2C (119059806): MADS-box transcription enhancer factor 2C [K04454]
RHOA (119036699): transforming protein RhoA [K04513]
119047326: LOW QUALITY PROTEIN: transforming protein RhoA-like [K04513]
119059816: transforming protein RhoA-like [K04513]
PTH1R (119037792): parathyroid hormone\/parathyroid hormone-related peptide receptor isoform X1 [K04585]
CASR (119046980): extracellular calcium-sensing receptor [K04612]
GNAI2 (119036589): guanine nucleotide-binding protein G(i) subunit alpha-2 [K04630]
GNAI1 (119040343): guanine nucleotide-binding protein G(i) subunit alpha-1 [K04630]
GNAI3 (119054511): guanine nucleotide-binding protein G(i) subunit alpha-3 isoform X1 [K04630]
GNAS (119055313): guanine nucleotide-binding protein G(s) subunit alpha isoforms XLas isoform X1 [K04632]
119055349: neuroendocrine secretory protein 55-like [K04632]
GNAQ (119052107): guanine nucleotide-binding protein G(q) subunit alpha [K04634]
GNA11 (119063760): guanine nucleotide-binding protein subunit alpha-11 [K04635]
GNA13 (119036264): guanine nucleotide-binding protein subunit alpha-13 [K04639]
SP1 (119043517): transcription factor Sp1 [K04684]
ITPR1 (119036740): inositol 1,4,5-trisphosphate receptor type 1 isoform X1 [K04958]
ITPR2 (119048995): inositol 1,4,5-trisphosphate receptor type 2 isoform X1 [K04959]
ITPR3 (119041225): inositol 1,4,5-trisphosphate receptor type 3 isoform X1 [K04960]
119052947: transient receptor potential cation channel subfamily V member 5 [K04974]
PTH (119050278): parathyroid hormone [K05261]
TNFSF11 (119042868): tumor necrosis factor ligand superfamily member 11 [K05473]
PLCB3 (119045446): 1-phosphatidylinositol 4,5-bisphosphate phosphodiesterase beta-3 isoform X1 [K05858; EC 3.1.4.11]
PLCB4 (119057279): 1-phosphatidylinositol 4,5-bisphosphate phosphodiesterase beta-4 isoform X1 [K05858; EC 3.1.4.11]
PLCB1 (119057282): 1-phosphatidylinositol 4,5-bisphosphate phosphodiesterase beta-1 isoform X1 [K05858; EC 3.1.4.11]
PLCB2 (119061296): 1-phosphatidylinositol 4,5-bisphosphate phosphodiesterase beta-2 [K05858; EC 3.1.4.11]
CREB1 (119064343): cyclic AMP-responsive element-binding protein 1 isoform X1 [K05870]
CDKN1A (119050063): cyclin-dependent kinase inhibitor 1 [K06625]
119040651: 1,25-dihydroxyvitamin D(3) 24-hydroxylase, mitochondrial [K07436; EC 1.14.15.16]
119065237: 25-hydroxyvitamin D-1 alpha hydroxylase, mitochondrial isoform X1 [K07438; EC 1.14.15.18]
MMP14 (119037284): matrix metalloproteinase-14 (membrane-inserted) [K07763; EC 3.4.24.80]
MMP13 (119046925): matrix metalloproteinase-13 (collagenase 3) [K07994; EC 3.4.24.-]
MMP15 (119046405): matrix metalloproteinase-15 (membrane-inserted) [K07995; EC 3.4.24.-]
MMP16 (119047348): matrix metalloproteinase-16 (membrane-inserted) [K07996; EC 3.4.24.-]
MMP17 (119060715): matrix metalloproteinase-17 (membrane-inserted) [K07997; EC 3.4.24.-]
MMP24 (119063302): matrix metalloproteinase-24 (membrane-inserted) [K08002; EC 3.4.24.-]
MMP25 (119056273): matrix metalloproteinase-25 (membrane-inserted) [K08003; EC 3.4.24.-]
ADCY1 (119057313): adenylate cyclase type 1 isoform X2 [K08041; EC 4.6.1.1]
ADCY2 (119049317): adenylate cyclase type 2 isoform X1 [K08042; EC 4.6.1.1]
ADCY3 (119050413): adenylate cyclase type 3 isoform X1 [K08043; EC 4.6.1.1]
ADCY4 (119037286): adenylate cyclase type 4 [K08044; EC 4.6.1.1]
ADCY5 (119039523): adenylate cyclase type 5 isoform X1 [K08045; EC 4.6.1.1]
ADCY6 (119042160): adenylate cyclase type 6 [K08046; EC 4.6.1.1]
ADCY7 (119046468): adenylate cyclase type 7 isoform X2 [K08047; EC 4.6.1.1]
ADCY8 (119064806): adenylate cyclase type 8 isoform X3 [K08048; EC 4.6.1.1]
ADCY9 (119056281): adenylate cyclase type 9 [K08049; EC 4.6.1.1]
HBEGF (119051085): proheparin-binding EGF-like growth factor isoform X1 [K08523]
RXRA (119036050): retinoic acid receptor RXR-alpha isoform X1 [K08524]
RXRB (119041210): retinoic acid receptor RXR-beta isoform X1 [K08525]
RXRG (119065405): retinoic acid receptor RXR-gamma isoform X1 [K08526]
VDR (119042013): vitamin D3 receptor [K08539]
NR4A2 (119053198): nuclear receptor subfamily 4 group A member 2 [K08558]
STK39 (119045848): STE20/SPS1-related proline-alanine-rich protein kinase isoform X1 [K08835; EC 2.7.11.1]
OXSR1 (119051520): serine/threonine-protein kinase OSR1 [K08835; EC 2.7.11.1]
ARAF (119060144): serine/threonine-protein kinase A-Raf isoform X1 [K08845; EC 2.7.11.1]
119036394: probable serine/threonine-protein kinase WNK8 [K08867; EC 2.7.11.1]
WNK2 (119044125): serine/threonine-protein kinase WNK2 [K08867; EC 2.7.11.1]
WNK1 (119045232): serine/threonine-protein kinase WNK1 isoform X1 [K08867; EC 2.7.11.1]
WNK4 (119051893): serine/threonine-protein kinase WNK4 isoform X1 [K08867; EC 2.7.11.1]
WNK3 (119055464): serine/threonine-protein kinase WNK3 [K08867; EC 2.7.11.1]
MAFB (119063268): transcription factor MAFB [K09036]
CREB5 (119035286): cyclic AMP-responsive element-binding protein 5 isoform X2 [K09047]
CREB3 (119048742): cyclic AMP-responsive element-binding protein 3 isoform X1 [K09048]
CREB3L4 (119061780): cyclic AMP-responsive element-binding protein 3-like protein 4 isoform X1 [K09048]
CREB3L3 (119063765): cyclic AMP-responsive element-binding protein 3-like protein 3 isoform X1 [K09048]
CREB3L1 (119064485): cyclic AMP-responsive element-binding protein 3-like protein 1 isoform X1 [K09048]
CREB3L2 (119065205): cyclic AMP-responsive element-binding protein 3-like protein 2 [K09048]
ATF6B (119053748): cyclic AMP-dependent transcription factor ATF-6 beta isoform X1 [K09049]
EGR1 (119051075): early growth response protein 1 [K09203]
MEF2A (119049797): MADS-box transcription enhancer factor 2A [K09260]
MEF2D (119039736): MADS-box transcription enhancer factor 2D [K09262]
RUNX2 (119047190): runt-related transcription factor 2 [K09278]
ARHGEF1 (119060125): rho guanine nucleotide exchange factor 1 isoform X1 [K12330]
ARHGEF11 (119039755): Rho guanine nucleotide exchange factor 11 [K12331]
PDE4D (119043353): cAMP-specific phosphodiesterase 4 [K13293; EC 3.1.4.53]
PDE4C (119046834): cAMP-specific phosphodiesterase 4 [K13293; EC 3.1.4.53]
PDE4A (119055675): cAMP-specific phosphodiesterase 4 [K13293; EC 3.1.4.53]
PDE4B (119063525): cAMP-specific phosphodiesterase 4 [K13293; EC 3.1.4.53]
SGK1 (119039939): serine/threonine-protein kinase Sgk1 isoform X1 [K13302; EC 2.7.11.1]
NHERF1 (119065285): Na(+)/H(+) exchange regulatory cofactor NHE-RF1 [K13365]
SLC12A3 (119046429): solute carrier family 12 member 3 isoform X1 [K14426]
SLC34A1 (119035156): sodium-dependent phosphate transport protein 2A isoform X1 [K14683]
SLC34A3 (119036158): LOW QUALITY PROTEIN: sodium-dependent phosphate transport protein 2C [K14683]
SLC34A2 (119056926): sodium-dependent phosphate transport protein 2B isoform X1 [K14683]
KL (119037242): klotho [K14756; EC 3.2.1.31]
AKAP13 (119049117): A-kinase anchor protein 13 [K16529]
SOST (119048866): sclerostin [K16834]
GATA3 (119052973): trans-acting T-cell-specific transcription factor GATA-3 isoform X1 [K17895]
PRKCB (119043241): protein kinase C beta type isoform X1 [K19662; EC 2.7.11.13]
PRKCG (119036009): protein kinase C gamma type [K19663; EC 2.7.11.13]
GCM2 (119043335): chorion-specific transcription factor GCM [K21598]
GCM1 (119059757): chorion-specific transcription factor GCM [K21598]
FGF23 (119054853): fibroblast growth factor 23 [K22428]
PTHLH (119049006): parathyroid hormone-related hormone [K22608]
BGLAP (119039765): osteocalcin [K22609]

Name of this pathway: Parathyroid hormone synthesis, secretion and action - Artibeus jamaicensis (Jamaican fruit-eating bat)
KEGG pathway ajm04928
Class: Organismal Systems > Endocrine system
